Riboflavin biosynthesis in Saccharopolyspora dendranthemae

Class: Cofactor biosynthesis. Proteins placed by automatic annotation (unreviewed entries).

Sub-pathway: 2-hydroxy-3-oxobutyl phosphate from D-ribulose 5-phosphate
Step 1 of 1: 3,4-dihydroxy-2-butanone-4-phosphate synthase (EC 4.1.99.12); GTP cyclohydrolase II (EC 3.5.4.25). Genes: ribBA (FHU35_11915, A0A561V9J9)
  D-ribulose 5-phosphate = (2S)-2-hydroxy-3-oxobutyl phosphate + formate + H(+) [RHEA:18457]
  GTP + 4 H2O = 2,5-diamino-6-hydroxy-4-(5-phosphoribosylamino)-pyrimidine + formate + 2 phosphate + 3 H(+) [RHEA:23704]

Sub-pathway: 5-amino-6-(D-ribitylamino)uracil from GTP
Step 1 of 4: GTP cyclohydrolase II (EC 3.5.4.25). Genes: ribA (FHU35_11571, A0A561V8K4)
  GTP + 4 H2O = 2,5-diamino-6-hydroxy-4-(5-phosphoribosylamino)-pyrimidine + formate + 2 phosphate + 3 H(+) [RHEA:23704]
Step 2 of 4: diaminohydroxyphosphoribosylaminopyrimidine deaminase (EC 3.5.4.26); 5-amino-6-(5-phosphoribosylamino)uracil reductase (EC 1.1.1.193). Genes: FHU35_11917 (A0A561V9L3)
  2,5-diamino-6-hydroxy-4-(5-phosphoribosylamino)-pyrimidine + H2O + H(+) = 5-amino-6-(5-phospho-D-ribosylamino)uracil + NH4(+) [RHEA:21868]
  5-amino-6-(5-phospho-D-ribitylamino)uracil + NADP(+) = 5-amino-6-(5-phospho-D-ribosylamino)uracil + NADPH + H(+) [RHEA:17845]

Sub-pathway: riboflavin from 2-hydroxy-3-oxobutyl phosphate and 5-amino-6-(D-ribitylamino)uracil
Step 1 of 2: 6,7-dimethyl-8-ribityllumazine synthase (EC 2.5.1.78). Genes: ribH (FHU35_11914, A0A561V9J7)
  (2S)-2-hydroxy-3-oxobutyl phosphate + 5-amino-6-(D-ribitylamino)uracil = 6,7-dimethyl-8-(1-D-ribityl)lumazine + phosphate + 2 H2O + H(+) [RHEA:26152]

Not placed at a step:
Other members. Genes: FHU35_12266 (A0A561U7D3)
